Pathway: Galactose metabolism - Mariluticola halotolerans
KEGG pathway mhar00052
Organism: Mariluticola halotolerans (Prokaryotes > Bacteria > Alphaproteobacteria > Mariluticola)
Genes are placed on KEGG's reference pathway by orthology. The organism may not use every step.
Class: Metabolism > Carbohydrate metabolism

[Galactonate degradation, De Ley-Doudoroff pathway, galactonate => glycerate-3P (module M00552, complete in this genome)]
1) D-Galactonate => 2-Dehydro-3-deoxy-D-galactonate. D-Galactonate <=> 2-Dehydro-3-deoxy-D-galactonate + H2O (R03033, EC 4.2.1.6). Catalysed by galactonate dehydratase: L1P08_13040, dgoD (L1P08_14900).
2) 2-Dehydro-3-deoxy-D-galactonate => 2-Dehydro-3-deoxy-6-phospho-D-galactonate. ATP + 2-Dehydro-3-deoxy-D-galactonate <=> ADP + 2-Dehydro-3-deoxy-6-phospho-D-galactonate (R03387, EC 2.7.1.58). Catalysed by 2-dehydro-3-deoxygalactonokinase: L1P08_02985.
3) 2-Dehydro-3-deoxy-6-phospho-D-galactonate => D-Glyceraldehyde 3-phosphate. 2-Dehydro-3-deoxy-6-phospho-D-galactonate <=> Pyruvate + D-Glyceraldehyde 3-phosphate (R01064, EC 4.1.2.21). Catalysed by 2-dehydro-3-deoxyphosphogalactonate aldolase: L1P08_02980.
4) D-Glyceraldehyde 3-phosphate => 3-Phospho-D-glyceroyl phosphate. D-Glyceraldehyde 3-phosphate + Orthophosphate + NAD+ <=> 3-Phospho-D-glyceroyl phosphate + NADH + H+ (R01061, EC 1.2.1.12). Catalysed by glyceraldehyde 3-phosphate dehydrogenase (phosphorylating): gap (L1P08_13915).
5) 3-Phospho-D-glyceroyl phosphate => 3-Phospho-D-glycerate. ATP + 3-Phospho-D-glycerate <=> ADP + 3-Phospho-D-glyceroyl phosphate (R01512, EC 2.7.2.3). Catalysed by phosphoglycerate kinase: L1P08_13905.

[Galactose degradation, Leloir pathway, galactose => alpha-D-glucose-1P (module M00632, partly present)]
1) D-Galactose <=> alpha-D-Galactose (R10619, EC 5.1.3.3). Catalysed by aldose 1-epimerase: L1P08_10935.
2) alpha-D-Galactose => alpha-D-Galactose 1-phosphate. Reaction R01092. No gene is listed for this step.
3) alpha-D-Galactose 1-phosphate + UDP-glucose <=> UDP-alpha-D-galactose + D-Glucose 1-phosphate. Reaction R00955. No gene is listed for this step.
4) UDP-alpha-D-galactose <=> UDP-glucose. UDP-glucose <=> UDP-alpha-D-galactose (R00291, EC 5.1.3.2). Catalysed by UDP-glucose 4-epimerase: galE (L1P08_13365).

[Further reactions]
* Galactitol => D-Tagatose. Galactitol + NAD+ <=> D-Tagatose + NADH + H+ (R02928, EC 1.1.1.16). Catalysed by galactitol 2-dehydrogenase / sorbitol dehydrogenase: L1P08_06350.
* D-Tagatose <=> D-Tagatose 6-phosphate. ATP + D-Tagatose <=> ADP + D-Tagatose 6-phosphate (R02927, EC 2.7.1.101). Catalysed by tagatose kinase: L1P08_06355.
* D-Tagatose 1,6-bisphosphate <=> Glycerone phosphate + D-Glyceraldehyde 3-phosphate (R01069, EC 4.1.2.40). Catalysed by D-tagatose-1,6-bisphosphate aldolase subunit GatZ/KbaZ: L1P08_06315.
* D-Galactose => D-Galactono-1,4-lactone. D-Galactose + NAD+ <=> D-Galactono-1,4-lactone + NADH + H+ (R01094, EC 1.1.1.48). Catalysed by D-galactose 1-dehydrogenase: L1P08_09440.
* D-Galactose => D-Galactono-1,4-lactone. D-Galactose + NADP+ <=> D-Galactono-1,4-lactone + NADPH + H+ (R01097, EC 1.1.1.48). Catalysed by D-galactose 1-dehydrogenase: L1P08_09440.
* Lactose => alpha-D-Glucose + D-Galactose. Lactose + H2O <=> alpha-D-Glucose + D-Galactose (R01678, EC 3.2.1.23). Catalysed by beta-galactosidase: L1P08_08815.
* alpha-D-Glucose <=> alpha-D-Glucose 6-phosphate. ATP + alpha-D-Glucose <=> ADP + alpha-D-Glucose 6-phosphate (R01786, EC 2.7.1.2). Catalysed by glucokinase: L1P08_10300.
* Galactan => D-Galactose. Galactan + H2O <=> D-Galactose + Galactan (R01105, EC 3.2.1.23). Catalysed by beta-galactosidase: L1P08_08815.
* Sucrose => D-Glucose + D-Fructose. Sucrose + H2O <=> D-Fructose + D-Glucose (R00801, EC 3.2.1.20). Catalysed by alpha-glucosidase: L1P08_07920.
* D-Glucose 1-phosphate <=> UDP-glucose. UTP + D-Glucose 1-phosphate <=> Diphosphate + UDP-glucose (R00289, EC 2.7.7.9). Catalysed by UTP--glucose-1-phosphate uridylyltransferase: galU (L1P08_13360).
* D-Glucose 1-phosphate <=> alpha-D-Glucose 6-phosphate (R00959, EC 5.4.2.2). Catalysed by phosphoglucomutase: L1P08_00720.

[Modules complete in this genome]
* Galactonate degradation, De Ley-Doudoroff pathway, galactonate => glycerate-3P (M00552)
